Polyketide sugar unit biosynthesis - Bacillus tropicus
KEGG pathway btro00523
Organism: Bacillus tropicus (Prokaryotes > Bacteria > Bacilli > Bacillus)
Projected from a reference pathway through KEGG orthologs, so not all of it need apply to this organism.
Only part of this genome's gene assignments is listed here.
Class: Metabolism > Metabolism of terpenoids and polyketides

dTDP-L-Rha biosynthesis, Glc-1P => dTDP-L-Rha (module M00793, complete in this genome)
1) D-Glucose 1-phosphate => dTDP-glucose. dTTP + D-Glucose 1-phosphate <=> Diphosphate + dTDP-glucose (R02328, EC 2.7.7.24). Catalysed by glucose-1-phosphate thymidylyltransferase: FJR70_28290.
2) dTDP-glucose => dTDP-4-oxo-6-deoxy-D-glucose. dTDP-glucose <=> dTDP-4-oxo-6-deoxy-D-glucose + H2O (R06513, EC 4.2.1.46). Catalysed by dTDP-glucose 4,6-dehydratase: rfbB (FJR70_28300).
3) dTDP-4-oxo-6-deoxy-D-glucose <=> dTDP-4-dehydro-beta-L-rhamnose (R06514, EC 5.1.3.13). Catalysed by dTDP-4-dehydrorhamnose 3,5-epimerase: rfbC (FJR70_28295).
4) dTDP-4-dehydro-beta-L-rhamnose => dTDP-L-rhamnose. dTDP-L-rhamnose + NADP+ <=> dTDP-4-dehydro-beta-L-rhamnose + NADPH + H+ (R02777, EC 1.1.1.133). Catalysed by dTDP-4-dehydrorhamnose reductase: rfbD (FJR70_28305).

Modules complete in this genome
  dTDP-L-Rha biosynthesis, Glc-1P => dTDP-L-Rha (M00793)
